Organism: Alkalimonas amylolytica. Proteins placed by automatic annotation (unreviewed entries).

Sub-pathway: dTMP from thymine
Step 1 of 2: thymidine phosphorylase (EC 2.4.2.4); pyrimidine-nucleoside phosphorylase (EC 2.4.2.2). Genes: deoA (SAMN04488051_107100, A0A1H4EKE0)
  thymidine + phosphate = 2-deoxy-alpha-D-ribose 1-phosphate + thymine [RHEA:16037]

Pathway: dTMP biosynthesis via salvage pathway (pyrimidine metabolism) in Alkalimonas amylolytica.
